D-alanine biosynthesis in Paraburkholderia aromaticivorans

Class: Amino-acid biosynthesis. Proteins placed by automatic annotation (unreviewed entries).

Sub-pathway: D-alanine from L-alanine
Step 1 of 1: alanine racemase (EC 5.1.1.1). Genes: alr (CJU94_12765, A0A248VIZ8)
  L-alanine = D-alanine [RHEA:20249]
